Isopentenyl diphosphate biosynthesis via DXP pathway in Lachnospira pectinoschiza

Class: Isoprenoid biosynthesis. Proteins placed by automatic annotation (unreviewed entries).

Sub-pathway: isopentenyl diphosphate from 1-deoxy-D-xylulose 5-phosphate
Step 1 of 6: 1-deoxy-D-xylulose-5-phosphate reductoisomerase (EC 1.1.1.267). Genes: dxr (SAMN05216544_2112, A0A1G9ZAY9)
  2-C-methyl-D-erythritol 4-phosphate + NADP(+) = 1-deoxy-D-xylulose 5-phosphate + NADPH + H(+) [RHEA:13717]
Step 2 of 6: 2-C-methyl-D-erythritol 4-phosphate cytidylyltransferase (EC 2.7.7.60). Genes: ispD (SAMN05216544_1432, A0A1G9XBG3)
  2-C-methyl-D-erythritol 4-phosphate + CTP + H(+) = 4-CDP-2-C-methyl-D-erythritol + diphosphate [RHEA:13429]
Step 3 of 6: 4-(cytidine 5'-diphospho)-2-C-methyl-D-erythritol kinase (EC 2.7.1.148). Genes: ispE (SAMN05216544_1574, A0A1G9XNG4)
  4-CDP-2-C-methyl-D-erythritol + ATP = 4-CDP-2-C-methyl-D-erythritol 2-phosphate + ADP + H(+) [RHEA:18437]
Step 4 of 6: 2-C-methyl-D-erythritol 2,4-cyclodiphosphate synthase (EC 4.6.1.12). Genes: ispF (SAMN05216544_2173, A0A1G9ZLQ8)
  4-CDP-2-C-methyl-D-erythritol 2-phosphate = 2-C-methyl-D-erythritol 2,4-cyclic diphosphate + CMP [RHEA:23864]
Step 5 of 6: (E)-4-hydroxy-3-methylbut-2-enyl-diphosphate synthase (flavodoxin) (EC 1.17.7.3). Genes: ispG (SAMN05216544_2114, A0A1G9ZB51)
  (2E)-4-hydroxy-3-methylbut-2-enyl diphosphate + oxidized [flavodoxin] + H2O + 2 H(+) = 2-C-methyl-D-erythritol 2,4-cyclic diphosphate + reduced [flavodoxin] [RHEA:43604]
Step 6 of 6: 4-hydroxy-3-methylbut-2-enyl diphosphate reductase (EC 1.17.7.4). Genes: ispH (SAMN05216544_0875, A0A1G9VA66)
  dimethylallyl diphosphate + 2 oxidized [2Fe-2S]-[ferredoxin] + H2O = (2E)-4-hydroxy-3-methylbut-2-enyl diphosphate + 2 reduced [2Fe-2S]-[ferredoxin] + 2 H(+) [RHEA:24825]
  isopentenyl diphosphate + 2 oxidized [2Fe-2S]-[ferredoxin] + H2O = (2E)-4-hydroxy-3-methylbut-2-enyl diphosphate + 2 reduced [2Fe-2S]-[ferredoxin] + 2 H(+) [RHEA:24488]
